Psip1
Organism: Mus musculus (translated from human by orthology)
Evidence: text mining, prediction, high-throughput screens or automatic expansion of pathway diagrams; not curated as such by hand
Identifier: Q99JF8
Protein name: PC4 and SFRS1-interacting protein

Text-mined or predicted regulation:
1. Egf (Pro-epidermal growth factor) acts on Psip1 [BEL-Large-Corpus; PMID 17081983]
2. E2f4 (Transcription factor E2F4) regulates transcription of Psip1 [HTRIdb, PAZAR, DoRothEA confidence D; PMID 17531812]
3. Nfkb2 (Nuclear factor NF-kappa-B p100 subunit) induces transcription of Psip1 [ExTRI; PMID 20382164]
4. Nono (Non-POU domain-containing octamer-binding protein) induces transcription of Psip1 [ExTRI; PMID 19759913]
5. Transcription factors without a cited paper, each regulates transcription of Psip1: Atf2, Sp4 [ARACNe-GTEx, ReMap, DoRothEA confidence C]; Ctcf, E2f1, Ets1, Foxa1, Runx1, Stat1, Tfap2c [PAZAR, DoRothEA confidence D]; Egr1 [JASPAR, PAZAR, DoRothEA confidence C]; Ep300 [ENCODE-proximal]; Foxp1 [ARACNe-GTEx, PAZAR, DoRothEA confidence D]; Glyr1, Nfatc1, Stat5a [ReMap, DoRothEA confidence D]
6. Phosphorylation at Thr140 by Egf [BEL-Large-Corpus; PMID 17081983]